Dekkera_bruxellensis (Yeast-Species-GEMs, models): Thiamine metabolism
Organism: Brettanomyces bruxellensis
13 reactions and 10 genes.

1. acid phosphatase (secreted), EC 3.1.3.2
   FMN + H2O → phosphate + riboflavin  (extracellular)
   Genes: A0A3F2XZH6_DEKBR or A0A3F2Y852_DEKBR

2. adenylate kinase, EC 2.7.4.3
   AMP + ATP → 2 ADP  (cytoplasm)
   Genes: A0A3F2Y7H1_DEKBR or A0A3F2Y2I8_DEKBR or A0A3F2Y7H1_DEKBR

3. adenylate kinase, EC 2.7.4.10
   AMP + ATP → 2 ADP  (mitochondrion)
   Genes: A0A3F2Y334_DEKBR

4. adenylate kinase (GTP), EC 2.7.4.10
   AMP + GTP ⇌ ADP + GDP  (mitochondrion)
   Genes: A0A3F2Y334_DEKBR

5. alkaline phosphatase (dihydroneopterin), EC 3.1.3.1, 3.1.3.54, 3.1.7.6
   7,8-dihydroneopterin 3'-triphosphate + 3 H2O → 7,8-dihydroneopterin + 2 H+ + 3 phosphate  (cytoplasm)
   Genes: A0A3F2Y3V0_DEKBR

6. hydroxyethylthiazole kinase, EC 2.5.1.3, 2.7.1.50
   5-(2-hydroxyethyl)-4-methylthiazole + ATP → 4-methyl-5-(2-phosphonooxyethyl)thiazole + ADP + H+  (cytoplasm)
   Genes: A0A3F2Y733_DEKBR

7. thiamine-phosphate diphosphorylase, EC 2.5.1.3, 2.7.1.50
   4-amino-2-methyl-5-diphosphomethylpyrimidine + 4-methyl-5-(2-phosphonooxyethyl)thiazole + H+ → diphosphate + TMP  (cytoplasm)
   Genes: A0A3F2Y733_DEKBR

8. hydroxymethylpyrimidine kinase (ATP), EC 2.7.1.49, 2.7.4.7
   4-amino-5-hydroxymethyl-2-methylpyrimidine + ATP → 4-amino-2-methyl-5-phosphomethylpyrimidine + ADP + H+  (cytoplasm)
   Genes: A0A3F2Y8C2_DEKBR or Dekkera_bruxellensis@Seq_2383

9. phosphomethylpyrimidine kinase, EC 2.7.1.49, 2.7.4.7
   4-amino-2-methyl-5-phosphomethylpyrimidine + ATP → 4-amino-2-methyl-5-diphosphomethylpyrimidine + ADP  (cytoplasm)
   Genes: A0A3F2Y8C2_DEKBR or Dekkera_bruxellensis@Seq_2383

10. thiamin diphosphatase, EC 3.1.3.2
   2 H2O + TDP → H+ + 2 phosphate + thiamine  (extracellular)
   Genes: A0A3F2XZH6_DEKBR or A0A3F2Y852_DEKBR

11. thiamin phosphatase, EC 3.1.3.2
   H2O + TMP → phosphate + thiamine  (extracellular)
   Genes: A0A3F2XZH6_DEKBR or A0A3F2Y852_DEKBR

12. thiamine diphosphokinase, EC 2.7.6.2
   ATP + thiamine → AMP + H+ + TDP  (cytoplasm)
   Genes: A0A3F2Y8U7_DEKBR

13. thiamine-diphosphate kinase, EC 2.7.6.2
   ATP + TDP → ADP + thiamine(1+) triphosphate(4-)  (cytoplasm)
   Genes: A0A3F2Y8U7_DEKBR